One subsystem of Gut microbiome atlas model msp_1821, a genome-scale metabolic model of unclassified Bacteroides (metagenomic species pangenome msp_1821): 15 reactions.
The model file names no subsystems; reactions are grouped by the subsystem or pathway that their identifiers have in BiGG, VMH, KEGG or MetaCyc, so a group may be only a fragment of its pathway.

1. Acetate:CoA ligase (AMP-forming), EC 6.2.1.1
   ATP + CoA + Acetate + H+ -> PPi + AMP + Acetyl-CoA  (cytosol)

2. ATP:oxaloacetate carboxy-lyase (transphosphorylating), EC 4.1.1.49
   ATP + Oxaloacetate + H+ -> ADP + CO2 + Phosphoenolpyruvate  (cytosol)

3. ATP:pyruvate O2-phosphotransferase, EC 2.7.1.40
   ADP + Phosphoenolpyruvate -> ATP + Pyruvate  (cytosol)

4. pyruvate:thiamin diphosphate acetaldehydetransferase, EC 1.2.4.1, 2.2.1.6, 4.1.1.1
   Pyruvate + TPP + H+ -> CO2 + 2-Hydroxyethyl-ThPP  (cytosol)

5. pyruvate:ferredoxin 2-oxidoreductase (CoA-acetylating), EC 1.2.7.1
   CoA + Pyruvate + 2 Oxidizedferredoxin -> CO2 + Acetyl-CoA + 2 H+ + 2 Reducedferredoxin  (cytosol)

6. 2-Phospho-D-glycerate hydro-lyase, EC 4.2.1.11
   2-Phospho-D-glycerate <-> H2O + Phosphoenolpyruvate  (cytosol)

7. Ethanol:NAD+ oxidoreductase, EC 1.1.1.1, 1.1.1.71
   NAD + Ethanol <-> NADH + H+ + Acetaldehyde  (cytosol)

8. alpha-D-Glucose 1-phosphate 1,6-phosphomutase, EC 5.4.2.2, 5.4.2.5
   Glucose-1-phosphate <-> D-glucose-6-phosphate  (cytosol)

9. alpha-D-Glucose 6-phosphate ketol-isomerase, EC 5.1.3.15, 5.3.1.9
   D-glucose-6-phosphate <-> beta-D-Glucose 6-phosphate  (cytosol)

10. beta-D-Glucose 6-phosphate ketol-isomerase, EC 5.3.1.9
   beta-D-Glucose 6-phosphate <-> D-fructose-6-phosphate  (cytosol)

11. D-Glyceraldehyde-3-phosphate ketol-isomerase, EC 5.3.1.1
   Glyceraldehyde3-phosphate <-> Glycerone-phosphate  (cytosol)

12. ATP:3-phospho-D-glycerate 1-phosphotransferase, EC 2.7.2.3
   ADP + 1,3-Bisphospho-D-glycerate -> ATP + H+ + 3-Phosphoglycerate  (cytosol)

13. 2-Phospho-D-glycerate 2,3-phosphomutase, EC 5.4.2.1, 5.4.2.4
   2-Phospho-D-glycerate <-> 3-Phosphoglycerate  (cytosol)

14. alpha-D-Glucose 1-epimerase, EC 5.1.3.3
   D-Glucose <-> beta-D-Glucose  (cytosol)

15. ATP:D-glucose 6-phosphotransferase, EC 2.7.1.1, 2.7.1.2
   ATP + beta-D-Glucose -> ADP + beta-D-Glucose 6-phosphate  (cytosol)

Subsystem: Glycolysis / Gluconeogenesis